Acetoin degradation in Actinomadura kijaniata

Class: Ketone degradation. Proteins placed by automatic annotation (unreviewed entries).

Other members. Genes: HNR61_005726 (A0A7W3QNX5)
